Protoporphyrin-IX biosynthesis in Bremerella alba

Class: Porphyrin-containing compound metabolism. Proteins placed by automatic annotation (unreviewed entries).

Sub-pathway: 5-aminolevulinate from L-glutamyl-tRNA(Glu)
Step 1 of 2: glutamyl-tRNA reductase (EC 1.2.1.70). Genes: hemA (HOV93_47500, A0A7V8VAG6)
  (S)-4-amino-5-oxopentanoate + tRNA(Glu) + NADP(+) = L-glutamyl-tRNA(Glu) + NADPH + H(+) [RHEA:12344]
Step 2 of 2: glutamate-1-semialdehyde 2,1-aminomutase (EC 5.4.3.8). Genes: hemL_1 (HOV93_08770, A0A7V8V2R4)
  (S)-4-amino-5-oxopentanoate = 5-aminolevulinate [RHEA:14265]

Sub-pathway: coproporphyrinogen-III from 5-aminolevulinate
Step 1 of 4: porphobilinogen synthase (EC 4.2.1.24). Genes: hemB (HOV93_01480, A0A7V9A579)
  2 5-aminolevulinate = porphobilinogen + 2 H2O + H(+) [RHEA:24064]
Step 4 of 4: uroporphyrinogen decarboxylase (EC 4.1.1.37). Genes: hemE (HOV93_05740, A0A7V8V1W6)
  uroporphyrinogen III + 4 H(+) = coproporphyrinogen III + 4 CO2 [RHEA:19865]
